1796606.3 (emmamglass/ProbioticsAndWomensHealth): Methane metabolism
Organism: Cupriavidus nantongensis
8 reactions and 16 genes.
The model file names no subsystems; reactions are grouped by the subsystem or pathway that their identifiers have in BiGG, VMH, KEGG or MetaCyc, so a group may be only a fragment of its pathway.
Gene identifiers with a prefix, such as cti:RALTA_B2189, appear to be sequence matches in KEGG and can belong to other species.

- S-(Hydroxymethyl)glutathione + NAD ⇌ S-Formylglutathione + NADH + H+ in the cytosol. RXN-2962 (EC 1.-.-.-, 1.1.1.284), encoded by cti:RALTA_B2189 or cbw:RR42_s3388 or cti:RALTA_B1113 or acac:EYQ97_13520 or pact:CA264_20025.
- H2O + S-Formylglutathione ⇌ GSH + Formate + H+ in the cytosol. S-FORMYLGLUTATHIONE-HYDROLASE-RXN (EC 3.1.2.12), encoded by cti:RALTA_B1112.
- NADP + Formate → NADPH + CO2 in the cytosol. Formate dehydrogenase (NADP+) (EC 1.17.1.10, 1.2.1.43), encoded by dhy:DESAM_22464 or gme:Gmet_3022.
- Glycerone-phosphate + Glyceraldehyde3-phosphate ⇌ D-fructose-1,6-bisphosphate in the cytosol. Fructose-Bisphosphate Aldolase, Putative (EC 4.1.2.13), encoded by cti:RALTA_A0524 or cti:RALTA_B0294.
- H2O + D-fructose-1,6-bisphosphate ⇌ Phosphate + D-fructose-6-phosphate in the cytosol. Fructose-1,6-Bisphosphatase, Putative / D-Fructose-1,6-Bisphosphate 1-Phosphohydrolase, Putative / Fbpase, Putative (EC 3.1.3.11), encoded by cti:RALTA_A0983.
- H4MPT + L-Serine ⇌ 5,10-Methylenetetrahydromethanopterin + H2O + Glycine in the cytosol. 5,10-methylenetetrahydromethanopterin:glycine hydroxymethyltransferase (EC 2.1.2.-, 2.1.2.1), encoded by aji:C0Z10_10315 or cti:RALTA_A2322.
- Reduced coenzyme F420 + 5,10-Methylenetetrahydromethanopterin ⇌ Coenzyme F420 + 5-Methyl-H4MPT + H+ in the cytosol. 5,10-Methylenetetrahydromethanopterin:coenzyme-F420 oxidoreductase (EC 1.5.98.2, 1.5.99.11), encoded by spmi:K663_17326.
- CO2 + 3 H+ + Reducedferredoxin ⇌ CO + H2O + Oxidizedferredoxin in the cytosol. carbon-monoxide,water:ferredoxin oxidoreductase (EC 1.2.7.4), encoded by tfr:BR63_08420 or mig:Metig_1379.